KBase model GCF_001477625.1: Cysteine and methionine metabolism
Organism: Paucibacter sp. KCTC 42545
13 reactions and 15 genes.
The model file names no subsystems; reactions are grouped by the subsystem or pathway that their identifiers have in BiGG, VMH, KEGG or MetaCyc, so a group may be only a fragment of its pathway.

reaction | equation | compartment | EC | gene rule | PMID
rxn00423_c0: acetyl-CoA:L-serine O-acetyltransferase | Acetyl-CoA + L-Serine => CoA + O-Acetyl-L-serine | cytosol | 2.3.1.30 | AT984_RS07460 | -
rxn00649_c0: O3-acetyl-L-serine:hydrogen-sulfide 2-amino-2-carboxyethyltransferase | H2S + O-Acetyl-L-serine => Acetate + L-Cysteine | cytosol | 2.5.1.47, 2.5.1.65 | AT984_RS14595 or AT984_RS09595 | -
rxn00566_c0: L-Cysteine hydrogen-sulfide-lyase (deaminating; pyruvate-forming) | H2O + L-Cysteine => NH3 + Pyruvate + H+ + H2S | cytosol | 4.1.99.1, 4.4.1.1, 4.4.1.28 | AT984_RS11560 and AT984_RS15610 | -
rxn05957_c0: O4-succinyl-L-homoserine:hydrogen sulfide S-(3-amino-3-carboxypropyl)transferase | H2S + O-Succinyl-L-homoserine => Succinate + Homocysteine | cytosol | 2.5.1.-, 2.5.1.48 | AT984_RS09030 and AT984_RS07800 | -
rxn00693_c0: 5-Methyltetrahydrofolate:L-homocysteine S-methyltransferase | Homocysteine + 5-Methyltetrahydrofolate <=> L-Methionine + Tetrahydrofolate | cytosol | 2.1.1.13 | AT984_RS20940 | -
rxn00126_c0: ATP:L-methionine S-adenosyltransferase | H2O + ATP + L-Methionine => Phosphate + PPi + S-Adenosyl-L-methionine + H+ | cytosol | 2.5.1.6 | AT984_RS00460 | -
rxn00127_c0: S-adenosyl-L-methionine carboxy-lyase [(5-deoxy-5-adenosyl)(3-aminopropyl)methylsulfonium-forming] | S-Adenosyl-L-methionine + H+ => CO2 + S-Adenosylmethioninamine | cytosol | 4.1.1.50 | AT984_RS11855 | -
rxn01406_c0: S-Adenosylmethioninamine:putrescine 3-aminopropyltransferase | Putrescine + S-Adenosylmethioninamine => H+ + 5-Methylthioadenosine + Spermidine | cytosol | 2.5.1.16 | AT984_RS11805 and AT984_RS03740 | -
rxn06077_c0: L-methionine:oxidized-thioredoxin S-oxidoreductase | H2O + L-Methionine + trdox <=> L-Methionine S-oxide + trdrd | cytosol | 1.8.4.13, 1.8.4.14 | AT984_RS07180 | -
rxn06078_c0: O-acetyl-L-homoserine acetate-lyase (L-homocysteine forming) | H2S2O3 + O-Acetyl-L-homoserine + trdrd => Acetate + H+ + Sulfite + Homocysteine + trdox | cytosol | - | AT984_RS09030 and AT984_RS07800 | -
rxn00141_c0: S-Adenosyl-L-homocysteine hydrolase | H2O + S-Adenosyl-homocysteine <=> Homocysteine + Adenosine | cytosol | 3.3.1.1 | AT984_RS00430 | -
rxn00952_c0: O-acetyl-L-homoserine:hydrogen sulfide S-(3-amino-3-carboxypropyl)transferase | H2S + O-Acetyl-L-homoserine => Acetate + Homocysteine | cytosol | 2.5.1.49, 4.2.99.10 | AT984_RS09030 and AT984_RS07800 | -
rxn01303_c0: Acetyl-CoA:L-homoserine O-acetyltransferase | Acetyl-CoA + L-Homoserine => CoA + O-Acetyl-L-homoserine | cytosol | 2.3.1.31 | AT984_RS16805 | -

Genes: AT984_RS07460, AT984_RS14595, AT984_RS09595, AT984_RS09030, AT984_RS07800, AT984_RS11560, AT984_RS15610, AT984_RS00460, AT984_RS07180, AT984_RS16805, AT984_RS20940, AT984_RS11805, AT984_RS03740, AT984_RS00430, AT984_RS11855